Organism: Petunia inflata
Source: PlantRegMap
Method: promoter scan with the factor's binding motif, no further support

Genes with the motif in their promoter (358):
Peinf101Ctg13139100g00001, Peinf101Ctg13512818t00001, Peinf101Ctg13674563g00001, Peinf101Ctg13715817g00003, Peinf101Ctg13766514g00002, Peinf101Ctg13798847g00006, Peinf101Scf00001g03004, Peinf101Scf00009g29006, Peinf101Scf00015g03012, Peinf101Scf00015g04022, Peinf101Scf00032g04002, Peinf101Scf00034g01012, Peinf101Scf00035g07005, Peinf101Scf00044g11011, Peinf101Scf00047t04001, Peinf101Scf00049g10025, Peinf101Scf00049g10035, Peinf101Scf00050t07001, Peinf101Scf00060g08001, Peinf101Scf00060g09020, Peinf101Scf00062g03004, Peinf101Scf00070g13004, Peinf101Scf00073g07001, Peinf101Scf00076g16009, Peinf101Scf00077g04020,
Peinf101Scf00077g08024, Peinf101Scf00085g09002, Peinf101Scf00091g01026, Peinf101Scf00094g02025, Peinf101Scf00099g02010, Peinf101Scf00099g03010, Peinf101Scf00100t33001, Peinf101Scf00101g01032, Peinf101Scf00102g10003, Peinf101Scf00107g02031, Peinf101Scf00112g04004, Peinf101Scf00120g10005, Peinf101Scf00125g04026, Peinf101Scf00129g01023, Peinf101Scf00131g16012, Peinf101Scf00132g14012, Peinf101Scf00133g06015, Peinf101Scf00133g08017, Peinf101Scf00138g00002, Peinf101Scf00140g14002, Peinf101Scf00145g05003, Peinf101Scf00146g08013, Peinf101Scf00146t18002, Peinf101Scf00159g13001, Peinf101Scf00169g19005,
Peinf101Scf00169g23007, Peinf101Scf00174g08030, Peinf101Scf00174g08031, Peinf101Scf00174g08032, Peinf101Scf00176g00016, Peinf101Scf00176g02006, Peinf101Scf00178g08008, Peinf101Scf00181g18011, Peinf101Scf00181g18013, Peinf101Scf00191t47002, Peinf101Scf00197g19021, Peinf101Scf00197g20013, Peinf101Scf00200g09002, Peinf101Scf00217g01012, Peinf101Scf00221g11020, Peinf101Scf00221g16024, Peinf101Scf00226g37001, Peinf101Scf00232g06021, Peinf101Scf00234g13020, Peinf101Scf00235g11014, Peinf101Scf00257g01003, Peinf101Scf00258g11017, Peinf101Scf00264g09029, Peinf101Scf00267g07034, Peinf101Scf00292g01012,
Peinf101Scf00295g06014, Peinf101Scf00297g04022, Peinf101Scf00310g01003, Peinf101Scf00316g12007, Peinf101Scf00317g02005, Peinf101Scf00318g14021, Peinf101Scf00338g01013, Peinf101Scf00345g11030, Peinf101Scf00354g01027, Peinf101Scf00363g00024, Peinf101Scf00364g11001, Peinf101Scf00364g11013, Peinf101Scf00370g04005, Peinf101Scf00373g17012, Peinf101Scf00381g09023, Peinf101Scf00382g04006, Peinf101Scf00394g11002, Peinf101Scf00395g02055, Peinf101Scf00413g06002, Peinf101Scf00415g07008, Peinf101Scf00427g06017, Peinf101Scf00442g02021, Peinf101Scf00442g06057, Peinf101Scf00443g08009, Peinf101Scf00457g23012,
Peinf101Scf00461g10017, Peinf101Scf00465g03020, Peinf101Scf00468g06018, Peinf101Scf00471g10024, Peinf101Scf00471g11002, Peinf101Scf00471g15026, Peinf101Scf00476g19018, Peinf101Scf00478g02003, Peinf101Scf00478g13009, Peinf101Scf00487g20002, Peinf101Scf00500t17001, Peinf101Scf00507g06001, Peinf101Scf00516g06005, Peinf101Scf00540g08045, Peinf101Scf00562g08005, Peinf101Scf00567g02043, Peinf101Scf00567g04038, Peinf101Scf00571g06003, Peinf101Scf00575g00009, Peinf101Scf00575g05027, Peinf101Scf00590g12018, Peinf101Scf00590g23024, Peinf101Scf00594g18016, Peinf101Scf00601g01016, Peinf101Scf00601g01017,
Peinf101Scf00601g01018, Peinf101Scf00601g03012, Peinf101Scf00622g09009, Peinf101Scf00623g04007, Peinf101Scf00627g00004, Peinf101Scf00628g00017, Peinf101Scf00633g05024, Peinf101Scf00633g07004, Peinf101Scf00633g07041, Peinf101Scf00645g02006, Peinf101Scf00645g08006, Peinf101Scf00650g25029, Peinf101Scf00652g00016, Peinf101Scf00653g04002, Peinf101Scf00655g01016, Peinf101Scf00657g07004, Peinf101Scf00660g01018, Peinf101Scf00661g04045, Peinf101Scf00666t01002, Peinf101Scf00677t13001, Peinf101Scf00692g03015, Peinf101Scf00699g00006, Peinf101Scf00708g00006, Peinf101Scf00713g03028, Peinf101Scf00722g00007,
Peinf101Scf00733g11003, Peinf101Scf00734g00017, Peinf101Scf00736g11021, Peinf101Scf00736g16008, Peinf101Scf00745g00016, Peinf101Scf00745g00017, Peinf101Scf00774t02002, Peinf101Scf00782g04017, Peinf101Scf00782g08014, Peinf101Scf00793g01017, Peinf101Scf00793g04029, Peinf101Scf00795g06002, Peinf101Scf00796g02010, Peinf101Scf00820g01035, Peinf101Scf00820g01036, Peinf101Scf00832g03009, Peinf101Scf00835g00012, Peinf101Scf00835g11030, Peinf101Scf00848g05002, Peinf101Scf00851g00012, Peinf101Scf00857g03010, Peinf101Scf00857g09002, Peinf101Scf00861g00004, Peinf101Scf00864g03002, Peinf101Scf00868g03007,
Peinf101Scf00868g05007, Peinf101Scf00889g17016, Peinf101Scf00889g19029, Peinf101Scf00889g20032, Peinf101Scf00896g02007, Peinf101Scf00898g00011, Peinf101Scf00901g04008, Peinf101Scf00902g01008, Peinf101Scf00928g09012, Peinf101Scf00930g01009, Peinf101Scf00930g08004, Peinf101Scf00930g11001, Peinf101Scf00951g05015, Peinf101Scf00951g09001, Peinf101Scf00954g03010, Peinf101Scf00959g06018, Peinf101Scf00962g04025, Peinf101Scf00962g05021, Peinf101Scf00962g18040, Peinf101Scf00962g21029, Peinf101Scf00962g24023, Peinf101Scf00969g00001, Peinf101Scf00969g02010, Peinf101Scf00984g04021, Peinf101Scf00992g04029,
Peinf101Scf00992g04030, Peinf101Scf00999g03004, Peinf101Scf01007g05001, Peinf101Scf01009g02012, Peinf101Scf01030g03005, Peinf101Scf01033g02004, Peinf101Scf01044g06076, Peinf101Scf01055g06005, Peinf101Scf01077g02003, Peinf101Scf01077g16004, Peinf101Scf01086g00012, Peinf101Scf01097g09004, Peinf101Scf01105g13008, Peinf101Scf01109g02012, Peinf101Scf01119g07014, Peinf101Scf01130g00040, Peinf101Scf01134g03003, Peinf101Scf01136t05001, Peinf101Scf01169g00004, Peinf101Scf01174g00005, Peinf101Scf01177g01003, Peinf101Scf01179g02031, Peinf101Scf01192g02062, Peinf101Scf01192g06033, Peinf101Scf01199g03004,
Peinf101Scf01203g13030, Peinf101Scf01203g16002, Peinf101Scf01208g00002, Peinf101Scf01208g03021, Peinf101Scf01227g00008, Peinf101Scf01234g08049, Peinf101Scf01262g04007, Peinf101Scf01272g00021, Peinf101Scf01278g03015, Peinf101Scf01292g07019, Peinf101Scf01294g03002, Peinf101Scf01317g11024, Peinf101Scf01329g06006, Peinf101Scf01336g03015, Peinf101Scf01347t00001, Peinf101Scf01401g01045, Peinf101Scf01427g02025, Peinf101Scf01427g03014, Peinf101Scf01429g00015, Peinf101Scf01434g00002, Peinf101Scf01468g02012, Peinf101Scf01468g02013, Peinf101Scf01468g05032, Peinf101Scf01482g09016, Peinf101Scf01486g01005,
Peinf101Scf01533g04027, Peinf101Scf01535g02005, Peinf101Scf01559g01019, Peinf101Scf01563g01009, Peinf101Scf01565g02006, Peinf101Scf01568g01020, Peinf101Scf01581g00011, Peinf101Scf01586g05001, Peinf101Scf01593g04023, Peinf101Scf01609g02012, Peinf101Scf01609g02026, Peinf101Scf01611g04001, Peinf101Scf01617g01028, Peinf101Scf01632g05023, Peinf101Scf01674g00019, Peinf101Scf01689g00011, Peinf101Scf01689g00012, Peinf101Scf01720g05002, Peinf101Scf01732g06025, Peinf101Scf01734g00024, Peinf101Scf01739g00002, Peinf101Scf01740g08002, Peinf101Scf01775g06031, Peinf101Scf01775g09026, Peinf101Scf01775g09027,
Peinf101Scf01786g02028, Peinf101Scf01786g04023, Peinf101Scf01836t04001, Peinf101Scf01862g00005, Peinf101Scf01862g03024, Peinf101Scf01862g04034, Peinf101Scf01876g00005, Peinf101Scf01889g03040, Peinf101Scf01889g04030, Peinf101Scf01889g08037, Peinf101Scf01903g00016, Peinf101Scf01904g00012, Peinf101Scf01945g09023, Peinf101Scf01961g01026, Peinf101Scf01961t00001, Peinf101Scf02008g02035, Peinf101Scf02016g02004, Peinf101Scf02030g01007, Peinf101Scf02030g04010, Peinf101Scf02044g00009, Peinf101Scf02091g01025, Peinf101Scf02102g00011, Peinf101Scf02135g03018, Peinf101Scf02138g01029, Peinf101Scf02160g05013,
Peinf101Scf02232g00005, Peinf101Scf02234g00020, Peinf101Scf02263g01010, Peinf101Scf02312g04037, Peinf101Scf02318g10038, Peinf101Scf02318g10039, Peinf101Scf02347g00018, Peinf101Scf02361g00002, Peinf101Scf02365g00039, Peinf101Scf02382g05051, Peinf101Scf02382g09084, Peinf101Scf02395g03057, Peinf101Scf02405g00002, Peinf101Scf02424g00001, Peinf101Scf02448g00009, Peinf101Scf02467g00005, Peinf101Scf02578g02001, Peinf101Scf02631g01002, Peinf101Scf02635g00009, Peinf101Scf02641g00022, Peinf101Scf02654g00018, Peinf101Scf02670g00028, Peinf101Scf02707g00032, Peinf101Scf02805g01013, Peinf101Scf02876g00046,
Peinf101Scf02920g00018, Peinf101Scf02920g01035, Peinf101Scf03005g00007, Peinf101Scf03028g00001, Peinf101Scf03041t00001, Peinf101Scf03182g00010, Peinf101Scf03341g00008, Peinf101Scf03539g00043, Peinf101Scf03742g00007, Peinf101Scf03777g00014, Peinf101Scf04194g00012, Peinf101Scf04259g00018, Peinf101Scf04394g00017, Peinf101Scf04519g02009, Peinf101Scf04519g02046, Peinf101Scf04665g00001, Peinf101Scf04680g00012, Peinf101Scf05020g00039, Peinf101Scf05095g02012, Peinf101Scf05205g00012, Peinf101Scf05495g00052, Peinf101Scf05608g00002, Peinf101Scf05781g00003, Peinf101Scf05781g00010, Peinf101Scf05925g00004,
Peinf101Scf06506g00037, Peinf101Scf06506g00044, Peinf101Scf06704g00013, Peinf101Scf06778g00007, Peinf101Scf07613g00003, Peinf101Scf10045g00002, Peinf101Scf10354g00010, Peinf101Scf11821g00015

Regulon: Peinf101Scf00980g00012 targets
